One subsystem of EMBL GEMs Actinoplanes rectilineatus NRRL B 16090, a genome-scale metabolic model of Actinoplanes rectilineatus NRRL B 16090: 10 reactions and 7 genes.
The model file names no subsystems; reactions are grouped by the subsystem or pathway that their identifiers have in BiGG, VMH, KEGG or MetaCyc, so a group may be only a fragment of its pathway.

- L-Arginine + H2O -> Urea + L Ornithine in the cytosol. Arginase (EC 3.5.3.1), encoded by WP_045742447.1.
- 2-Oxoglutarate + L Ornithine -> L-Glutamate + L-Glutamate 5-semialdehyde in the cytosol. Ornithine transaminase (EC 2.6.1.13), encoded by WP_045745812.1.
- (R)-2,3-Dihydroxy-3-methylpentanoate -> H2O + R 2 Oxo 3 methylpentanoate in the cytosol. Dihydroxy acid dehydratase  2 3 dihydroxy 3 methylpentanoate, encoded by WP_045746891.1.
- H2O + L-Isoleucine + NAD+ <-> H+ + NADH + Ammonium + R 2 Oxo 3 methylpentanoate in the cytosol. Isoleucine dehydrogenase (EC 1.4.1.20, 1.4.1.9), encoded by WP_045742608.1.
- Reduced glutathione + H2O <-> Cys-Gly + L-Glutamate in the extracellular space. Gamma glutamyltransferase (EC 3.4.19, 3.4.19.13), encoded by WP_045742060.1.
- H2O + 4-Imidazolone-5-propanoate -> N-Formimidoyl-L-glutamate in the cytosol. Imidazolonepropionase (EC 3.5.2, 3.5.2.7), encoded by WP_045746436.1.
- H2O + S-Ribosyl-L-homocysteine -> L-Homocysteine + D-Ribose in the cytosol. 5 deoxyribos 5 ylhomocysteinase (EC 4.4.1.21), no gene assigned.
- L-Cysteate -> CO2 + Taurine in the cytosol. Sulfinoalanine decarboxylase (EC 4.1.1.15, 4.1.1.29), no gene assigned.
- O-Succinyl-L-homoserine + Methanethiol -> H+ + L-Methionine + Succinate in the cytosol. O succinylhomoserine lyase  methanethiol (EC 4.2.99.9), no gene assigned.
- L-Cysteine + H2O -> H+ + Hydrogen sulfide + Ammonium + Pyruvate in the cytosol. Tryptophanase  L cysteine (EC 4.4.1.1, 4.4.1.28, 4.4.1.8), encoded by WP_045748138.1.

Subsystem: Amino acids and related molecules